inosine-5'-phosphate biosynthesis III in Ectocarpus subulatus
Subsystem of phaeogem Ectocarpus subulatus, a genome-scale metabolic model of Ectocarpus subulatus. It holds 3 reactions and 8 genes.

1. IMP 1,2-hydrolase (decyclizing) (IMPCYCLOHYDROLASE-RXN)
   IMP + H2O <-> 5-formamido-1-(5-phospho-D-ribosyl)-imidazole-4-carboxamide  (cytosol)
   Genes: EsuBft803_14

2. phosphoribosylaminoimidazolesuccinocarboxamide synthase (SAICARSYN-RXN)
   ATP + 5-amino-1-(5-phospho-D-ribosyl)imidazole-4-carboxylate + L-aspartate -> H+ + ADP + phosphate + 5'-phosphoribosyl-4-(N-succinocarboxamide)-5-aminoimidazole  (cytosol)
   Genes: (EsuBft135_12) or (EsuBft1139_5) or (EsuBft1139_7) or (EsuBft1139_6)

3. 1-(5'-Phosphoribosyl)-5-amino-4-(N-succinocarboxamide)-imidazole (AICARSYN-RXN)
   5'-phosphoribosyl-4-(N-succinocarboxamide)-5-aminoimidazole -> fumarate + 5-amino-1-(5-phospho-D-ribosyl)imidazole-4-carboxamide  (cytosol)
   Genes: (EsuBft1032_6) or (EsuBft59_7 and EsuBft59_6) or (EsuBft59_6)